L-isoleucine biosynthesis in Natrinema ejinorense

Class: Amino-acid biosynthesis. Proteins placed by automatic annotation (unreviewed entries).

Sub-pathway: L-isoleucine from 2-oxobutanoate
Step 1 of 4: acetolactate synthase (EC 2.2.1.6). Genes: ilvB (CP557_13955, A0A2A5QXM1)
  2 pyruvate + H(+) = (2S)-2-acetolactate + CO2 [RHEA:25249]
Step 2 of 4: ketol-acid reductoisomerase (NADP(+)) (EC 1.1.1.86); ketol-acid reductoisomerase [NAD(P)(+)] (EC 1.1.1.383); ketol-acid reductoisomerase (NAD(+)) (EC 1.1.1.382). Genes: ilvC (CP557_20600, A0A2A5QQ65), ilvC (CP557_13945, A0A2A5QXH5)
  (2R)-2,3-dihydroxy-3-methylbutanoate + NADP(+) = (2S)-2-acetolactate + NADPH + H(+) [RHEA:22068]
  (2R,3R)-2,3-dihydroxy-3-methylpentanoate + NADP(+) = (S)-2-ethyl-2-hydroxy-3-oxobutanoate + NADPH + H(+) [RHEA:13493]
  (2R)-2,3-dihydroxy-3-methylbutanoate + NAD(+) = (2S)-2-acetolactate + NADH + H(+) [RHEA:30627]
Step 3 of 4: dihydroxy-acid dehydratase (EC 4.2.1.9). Genes: ilvD (CP557_05265, A0A2A5QT33)
  (2R)-2,3-dihydroxy-3-methylbutanoate = 3-methyl-2-oxobutanoate + H2O [RHEA:24809]
  (2R,3R)-2,3-dihydroxy-3-methylpentanoate = (S)-3-methyl-2-oxopentanoate + H2O [RHEA:27694]
Step 4 of 4: branched-chain-amino-acid transaminase (EC 2.6.1.42). Genes: ilvE (CP557_14205, A0A2A5QXU6)
  L-leucine + 2-oxoglutarate = 4-methyl-2-oxopentanoate + L-glutamate [RHEA:18321]
  L-isoleucine + 2-oxoglutarate = (S)-3-methyl-2-oxopentanoate + L-glutamate [RHEA:24801]
  L-valine + 2-oxoglutarate = 3-methyl-2-oxobutanoate + L-glutamate [RHEA:24813]

Not placed at a step:
Other members. Genes: CP557_12065 (A0A2A5QWL6), CP557_13950 (A0A2A5QXF8)
